Lipids in Xanthomonas sacchari R1
Subsystem of EMBL GEMs Xanthomonas sacchari R1, a genome-scale metabolic model of Xanthomonas sacchari R1. It holds 6 reactions and 3 genes.
The model file names no subsystems; reactions are grouped by the subsystem or pathway that their identifiers have in BiGG, VMH, KEGG or MetaCyc, so a group may be only a fragment of its pathway.

1. Acetyl CoA C acyltransferase  decanoyl CoA, EC 2.3.1.16
   Acetyl-CoA + Decanoyl CoA ⇌ 3-Oxododecanoyl-CoA + CoA  (cytosol)
   Genes: WP_043092103.1

2. Acetyl CoA C acyltransferase  dodecanoyl CoA
   Acetyl-CoA + Dodecanoyl CoA n C120CoA ⇌ 3-Oxotetradecanoyl-CoA + CoA  (cytosol)
   Genes: WP_043092103.1

3. Acyl CoA dehydrogenase  2 methylbutnoyl CoA, EC 1.3.99.2
   O2 + 2 2-Methylbutanoyl-CoA → 2 H2O + 2 Trans-2-Methylbut-2-enoyl-CoA  (cytosol)
   Genes: WP_017907602.1

4. Acyl CoA dehydrogenase  decanoyl CoA, EC 1.1.1, 1.3.99.3
   NAD+ + Decanoyl CoA ⇌ Trans-Dec-2-enoyl-CoA + H+ + NADH  (cytosol)
   Genes: WP_017907602.1

5. Acyl CoA dehydrogenase  dodecanoyl CoA
   NAD+ + Dodecanoyl CoA n C120CoA ⇌ H+ + NADH + Trans Dodec 2 enoyl CoA  (cytosol)
   Genes: WP_017907602.1

6. 3 hydroxyacyl CoA dehydrogenase
   NAD+ + 3-Hydroxy-2-methylpropanoate → H+ + NADH + S Methylmalonate semialdehyde  (cytosol)
   Genes: WP_043092102.1

Genes: WP_043092103.1, WP_017907602.1, WP_043092102.1